# One carbon pool by folate - Streptomyces phytohabitans
KEGG pathway spih00670
Organism: Streptomyces phytohabitans (Prokaryotes > Bacteria > Actinomycetota > Streptomyces)
Derived from the reference map by orthology, which does not show that the pathway is active here.
Only part of this genome's gene assignments is listed here.
Class: Metabolism > Metabolism of cofactors and vitamins

Methionine degradation (module M00035, partly present)
1) L-Methionine => S-Adenosyl-L-methionine. Orthophosphate + Diphosphate + S-Adenosyl-L-methionine <=> ATP + L-Methionine + H2O (R00177, EC 2.5.1.6). Catalysed by S-adenosylmethionine synthetase: metK (ABXR15_25675).
2) S-Adenosyl-L-methionine => S-Adenosyl-L-homocysteine. Reaction R04858.
3) S-Adenosyl-L-homocysteine => L-Homocysteine. S-Adenosyl-L-homocysteine + H2O <=> Adenosine + L-Homocysteine (R00192, EC 3.13.2.1). Catalysed by adenosylhomocysteinase: ahcY (ABXR15_17185).
4) L-Serine + L-Homocysteine => L-Cystathionine. Reaction R01290.

Further reactions
- Tetrahydrofolate <=> 5,10-Methylenetetrahydrofolate. 5,10-Methylenetetrahydrofolate + Glycine + H2O <=> Tetrahydrofolate + L-Serine (R00945, EC 2.1.2.1). Catalysed by glycine hydroxymethyltransferase: glyA (ABXR15_06530).
- Betaine aldehyde => Betaine. Betaine aldehyde + NAD+ + H2O <=> Betaine + NADH + 2 H+ (R02565, EC 1.2.1.8). Catalysed by betaine-aldehyde dehydrogenase: ABXR15_09240.
- Betaine aldehyde => Betaine. Betaine aldehyde + NADP+ + H2O <=> Betaine + NADPH + 2 H+ (R02566, EC 1.2.1.8). Catalysed by betaine-aldehyde dehydrogenase: ABXR15_09240.
- 5-Methyltetrahydrofolate <=> Tetrahydrofolate. 5-Methyltetrahydrofolate + L-Homocysteine <=> Tetrahydrofolate + L-Methionine (R00946, EC 2.1.1.13). Catalysed by 5-methyltetrahydrofolate--homocysteine methyltransferase: metH (ABXR15_24775).
- Tetrahydrofolate <=> 5,10-Methylenetetrahydrofolate. [Protein]-S8-aminomethyldihydrolipoyllysine + Tetrahydrofolate <=> Dihydrolipoylprotein + 5,10-Methylenetetrahydrofolate + Ammonia (R04125, EC 2.1.2.10). Catalysed by glycine cleavage system T protein (aminomethyltransferase): gcvT (ABXR15_06520).
- 5,10-Methylenetetrahydrofolate <=> Tetrahydrofolate. 5,10-Methylenetetrahydrofolate + dUMP + NADPH + H+ <=> Tetrahydrofolate + dTMP + NADP+ (R06613, EC 2.1.1.148). Catalysed by thymidylate synthase (FAD): thyX (ABXR15_05500).
- 5,10-Methylenetetrahydrofolate => 5-Methyltetrahydrofolate. 5-Methyltetrahydrofolate + NAD+ <=> 5,10-Methylenetetrahydrofolate + NADH + H+ (R07168, EC 1.5.1.54). Catalysed by methylenetetrahydrofolate reductase (NADH): metF (ABXR15_21730).
- 5,10-Methenyltetrahydrofolate => Folinic acid. Folinic acid <=> 5,10-Methenyltetrahydrofolate + H2O (R02300, EC 2.1.2.10). Catalysed by glycine cleavage system T protein (aminomethyltransferase): gcvT.
- 5,10-Methenyltetrahydrofolate => Tetrahydrofolate. 5'-Phosphoribosylglycinamide + 5,10-Methenyltetrahydrofolate + H2O <=> 5'-Phosphoribosyl-N-formylglycinamide + Tetrahydrofolate (R04326, EC 2.1.2.2). Catalysed by phosphoribosylglycinamide formyltransferase 1: purN (ABXR15_09275).
- 10-Formyltetrahydrofolate => Tetrahydrofolate. 10-Formyltetrahydrofolate + H2O <=> Formate + Tetrahydrofolate (R00944, EC 3.5.1.10). Catalysed by formyltetrahydrofolate deformylase: purU (ABXR15_15915).
- 10-Formyltetrahydrofolate <=> Tetrahydrofolate. 10-Formyltetrahydrofolate + 5'-Phosphoribosylglycinamide <=> Tetrahydrofolate + 5'-Phosphoribosyl-N-formylglycinamide (R04325, EC 2.1.2.2). Catalysed by phosphoribosylglycinamide formyltransferase 1: purN.
- 10-Formyltetrahydrofolate <=> Tetrahydrofolate. 10-Formyltetrahydrofolate + 1-(5'-Phosphoribosyl)-5-amino-4-imidazolecarboxamide <=> Tetrahydrofolate + 1-(5'-Phosphoribosyl)-5-formamido-4-imidazolecarboxamide (R04560, EC 2.1.2.3). Catalysed by phosphoribosylaminoimidazolecarboxamide formyltransferase / IMP cyclohydrolase: purH (ABXR15_09270).
- L-Homocysteine => L-Methionine. S-Methyl-L-methionine + L-Homocysteine <=> 2 L-Methionine (R11063, EC 2.1.1.10). Catalysed by homocysteine S-methyltransferase: mmuM (ABXR15_04420).

Other genes on the map
- gcvP (ABXR15_00210): glycine cleavage system P protein (glycine dehydrogenase) [K00281; EC 1.4.4.2]
- lpdA (ABXR15_21385): dihydrolipoyl dehydrogenase [K00382; EC 1.8.1.4]
- gcvH (ABXR15_06525): glycine cleavage system H protein [K02437]

Modules complete in this genome
- Glycine cleavage system (M00621)
